# RNA biosynthesis > transcriptional regulation > C2C2 transcription factor superfamily > GATA trancription factor families > transcription factor (C-GATA)

Organism: Ananas comosus
Source: MapMan bin assignment (PLAZA 5.0)

Genes assigned to this bin (5):
LOC109724977 Aco000199 LOC109712922 Aco006990 LOC109712010

Identifier: 15.5.1.3.2
Parent bin: RNA biosynthesis > transcriptional regulation > C2C2 transcription factor superfamily > GATA trancription factor families
